Pathway: Cobalamin transport and metabolism - Comamonas sediminis
KEGG pathway csen04980
Organism: Comamonas sediminis (Prokaryotes > Bacteria > Betaproteobacteria > Comamonas)
Projected from a reference pathway through KEGG orthologs, so not all of it need apply to this organism.
Class: Organismal Systems > Digestive system

Interactions and regulation (reference wiring, genes placed by orthology)
* ACQYWY_15765 [MMAB] activates Cob(II)alamin by binding.
* Cobamide coenzyme activates scpA.
* Cobamide coenzyme binds meaB.
* meaB binds scpA.

Genes
* ACQYWY_15765: cob(I)yrinic acid a,c-diamide adenosyltransferase [K00798; EC 2.5.1.17]
* meaB (ACQYWY_03800): (GenBank) methylmalonyl Co-A mutase-associated GTPase MeaB [K07588; EC 3.6.5.-]
* scpA (ACQYWY_03815): (GenBank) methylmalonyl-CoA mutase [K01847; EC 5.4.99.2]
* metH (ACQYWY_15365): (GenBank) methionine synthase [K00548; EC 2.1.1.13]
* ACQYWY_15695: homocysteine S-methyltransferase family protein [K00548; EC 2.1.1.13]
